tRNA modification in Prodigiosinella LS101

Genome GCF_030388725.1 (Gammaproteobacteria); 43 of 67 orthologous groups present.

- DusA, tRNA-dihydrouridine synthase (COG0042; EC 1.3.1.91): PCO85_RS01560 (WP_290183029.1, 321 aa), PCO85_RS08250 (WP_290182376.1, 311 aa), PCO85_RS18795 (WP_290180479.1, 324 aa)
  (1) 5,6-dihydrouridine(20) in tRNA + NADP(+) = uridine(20) in tRNA + NADPH + H(+). (2) 5,6-dihydrouridine(20) in tRNA + NAD(+) = uridine(20) in tRNA + NADH + H(+)
- MiaA, tRNA A37 N6-isopentenylltransferase MiaA (COG0324; EC 2.5.1.75): PCO85_RS19990 (WP_290180660.1, 313 aa)
  adenosine(37) in tRNA + dimethylallyl diphosphate = N(6)-dimethylallyladenosine(37) in tRNA + diphosphate
- MiaB, tRNA A37 methylthiotransferase MiaB (COG0621; EC 2.8.4.3): PCO85_RS07150 (WP_290183095.1, 474 aa), PCO85_RS08910 (WP_290182511.1, 467 aa)
  N(6)-dimethylallyladenosine(37) in tRNA + (sulfur carrier)-SH + AH2 + 2 S-adenosyl-L-methionine = 2-methylsulfanyl-N(6)-dimethylallyladenosine(37) in tRNA + (sulfur carrier)-H + 5'-deoxyadenosine + L-methionine + A + S-adenosyl-L-homocysteine + 2 H(+)
- TsaB, tRNA A37 threonylcarbamoyladenosine modification protein TsaB (COG1214): PCO85_RS10465 (WP_290182802.1, 232 aa)
- TsaC, tRNA A37 threonylcarbamoyladenosine synthetase subunit TsaC/SUA5/YrdC (COG0009; EC 2.7.7.87): PCO85_RS20655 (WP_290180765.1, 189 aa)
  L-threonine + hydrogencarbonate + ATP = L-threonylcarbamoyladenylate + diphosphate + H2O
- TsaD, tRNA A37 threonylcarbamoyltransferase TsaD (COG0533; EC 2.3.1.234): PCO85_RS03270 (WP_021014354.1, 338 aa)
  L-threonylcarbamoyladenylate + adenosine(37) in tRNA = N(6)-L-threonylcarbamoyladenosine(37) in tRNA + AMP + H(+)
- TsaE, tRNA A37 threonylcarbamoyladenosine biosynthesis protein TsaE (COG0802): PCO85_RS20005 (WP_290180662.1, 160 aa)
- TcdA, tRNA A37 threonylcarbamoyladenosine dehydratase (COG1179): PCO85_RS05915 (WP_290181961.1, 271 aa)
- TrmB, tRNA G46 N7-methylase TrmB (COG0220; EC 2.1.1.33): PCO85_RS05780 (WP_290181939.1, 239 aa)
  guanosine(46) in tRNA + S-adenosyl-L-methionine = N(7)-methylguanosine(46) in tRNA + S-adenosyl-L-homocysteine
- TrmD, tRNA G37 N-methylase TrmD (COG0336; EC 2.1.1.228): PCO85_RS17440 (WP_290180263.1, 251 aa)
  guanosine(37) in tRNA + S-adenosyl-L-methionine = N(1)-methylguanosine(37) in tRNA + S-adenosyl-L-homocysteine + H(+)
- MnmA, tRNA U34 2-thiouridine synthase MnmA/TrmU, contains the PP-loop ATPase domain (COG0482; EC 2.8.1.13): PCO85_RS10220 (WP_290182748.1, 370 aa)
  S-sulfanyl-L-cysteinyl-[protein] + uridine(34) in tRNA + AH2 + ATP = 2-thiouridine(34) in tRNA + L-cysteinyl-[protein] + A + AMP + diphosphate + H(+)
- MnmC, tRNA U34 5-methylaminomethyl-2-thiouridine-forming methyltransferase MnmC (COG4121; EC 2.1.1.61): PCO85_RS15205 (WP_290179843.1, 672 aa)
  5-aminomethyl-2-thiouridine(34) in tRNA + S-adenosyl-L-methionine = 5-methylaminomethyl-2-thiouridine(34) in tRNA + S-adenosyl-L-homocysteine + H(+)
- MnmE, tRNA U34 5-carboxymethylaminomethyl modifying GTPase MnmE/TrmE (COG0486): PCO85_RS22545 (WP_290181029.1, 454 aa)
- MnmG, tRNA U34 5-carboxymethylaminomethyl modifying enzyme MnmG/GidA (COG0445): PCO85_RS22870 (WP_021013772.1, 629 aa)
- PcnB, tRNA nucleotidyltransferase/poly(A) polymerase (COG0617; EC 2.7.7.72): PCO85_RS16970 (WP_290183205.1, 466 aa), PCO85_RS18335 (WP_290180411.1, 414 aa)
  a tRNA precursor + 2 CTP + ATP = a tRNA with a 3' CCA end + 3 diphosphate
- QueA, S-adenosylmethionine:tRNA-ribosyltransferase-isomerase (queuine synthetase) (COG0809; EC 2.4.99.17): PCO85_RS06355 (WP_290182038.1, 355 aa)
  7-aminomethyl-7-carbaguanosine(34) in tRNA + S-adenosyl-L-methionine = epoxyqueuosine(34) in tRNA + adenine + L-methionine + 2 H(+)
- QueC, 7-cyano-7-deazaguanine synthase (queuosine biosynthesis) (COG0603; EC 6.3.4.20): PCO85_RS06530 (WP_290182065.1, 230 aa)
  7-carboxy-7-carbaguanine + NH4(+) + 2 ATP = 7-cyano-7-carbaguanine + 2 AMP + 2 diphosphate + 2 H(+)
- QueD, 6-pyruvoyl-tetrahydropterin synthase (COG0720; EC 4.1.2.50): PCO85_RS18190 (WP_290180391.1, 125 aa)
  7,8-dihydroneopterin 3'-triphosphate + H2O = 6-carboxy-5,6,7,8-tetrahydropterin + triphosphate + acetaldehyde + 2 H(+)
- QueE, 7-carboxy-7-deazaguanine synthase NrdG/QueE (COG0602; EC:4.3.99.3): PCO85_RS18195 (WP_290180392.1, 223 aa), PCO85_RS20430 (WP_290180731.1, 154 aa)
  6-carboxy-5,6,7,8-tetrahydropterin + H(+) = 7-carboxy-7-carbaguanine + NH4(+)
- QueFC, NADPH-dependent 7-cyano-7-deazaguanine reductase QueF, C-terminal domain (COG0780; EC 1.7.1.13): PCO85_RS04645 (WP_290181758.1, 280 aa)
  7-aminomethyl-7-carbaguanine + 2 NADP(+) = 7-cyano-7-carbaguanine + 2 NADPH + 3 H(+)
- QueG, Epoxyqueuosine reductase QueG (queuosine biosynthesis) (COG1600; EC 1.17.99.6): PCO85_RS20015 (WP_290180664.1, 379 aa)
  epoxyqueuosine(34) in tRNA + AH2 = queuosine(34) in tRNA + A + H2O
- Gcd14, tRNA A58 N-methylase Trm61 (COG2519; EC 2.1.1.220): PCO85_RS11345 (WP_290182983.1, 343 aa)
  adenosine(58) in tRNA + S-adenosyl-L-methionine = N(1)-methyladenosine(58) in tRNA + S-adenosyl-L-homocysteine + H(+)
- SpoU, tRNA G18 (ribose-2'-O)-methylase SpoU (COG0566; EC 2.1.1.34): PCO85_RS00180 (WP_290181098.1, 139 aa), PCO85_RS18030 (WP_290180369.1, 363 aa), PCO85_RS18485 (WP_290180430.1, 243 aa)
  guanosine(18) in tRNA + S-adenosyl-L-methionine = 2'-O-methylguanosine(18) in tRNA + S-adenosyl-L-homocysteine + H(+)
- TadA, tRNA(Arg) A34 adenosine deaminase TadA (COG0590; EC 3.5.4.33): PCO85_RS16635 (WP_290180132.1, 168 aa)
  adenosine(34) in tRNA + H2O + H(+) = inosine(34) in tRNA + NH4(+)
- RluF, tRNA(Tyr)-35 pseudouridylate synthase RluF (COG1187): PCO85_RS08605 (WP_290182447.1, 232 aa), PCO85_RS10230 (WP_290182750.1, 218 aa), PCO85_RS10800 (WP_290182869.1, 290 aa)
- Tgt, Queuine/archaeosine tRNA-ribosyltransferase (COG0343; EC 2.4.2.29): PCO85_RS06360 (WP_290182039.1, 385 aa)
  7-aminomethyl-7-carbaguanine + guanosine(34) in tRNA = 7-aminomethyl-7-carbaguanosine(34) in tRNA + guanine
- TilS, tRNA(Ile)-lysidine synthase TilS/MesJ or tRNA-C32 2-thiocytidine synthase TtcA (COG0037; EC 6.3.4.19;EC 2.8.1.-): PCO85_RS06090 (WP_290181990.1, 436 aa), PCO85_RS12030 (WP_290179220.1, 312 aa)
  cytidine(34) in tRNA(Ile2) + L-lysine + ATP = lysidine(34) in tRNA(Ile2) + AMP + diphosphate + H(+)
- TmcA, tRNA(Met) C34 N-acetyltransferase TmcA (COG1444; EC 2.3.1.193): PCO85_RS06935 (WP_290182132.1, 676 aa)
  cytidine(34) in elongator tRNA(Met) + acetyl-CoA + ATP + H2O = N(4)-acetylcytidine(34) in elongator tRNA(Met) + ADP + phosphate + CoA + H(+)
- Trm4, tRNA-C34 or C48 C5-methylase Trm4/Trm9 (COG0144; EC:2.1.1.229;EC 2.1.1.-): PCO85_RS20685 (WP_290180771.1, 429 aa)
  5-(carboxymethyl)uridine(34) in tRNA + S-adenosyl-L-methionine = 5-(2-methoxy-2-oxoethyl)uridine(34) in tRNA + S-adenosyl-L-homocysteine
- Trm7, tRNA-C32/G34 (ribose-2'-O)-methylase Trm7 (COG0293; EC 2.1.1.205): PCO85_RS03340 (WP_021014367.1, 209 aa)
  cytidine(32)/guanosine(34) in tRNA + 2 S-adenosyl-L-methionine = 2'-O-methylcytidine(32)/2'-O-methylguanosine(34) in tRNA + 2 S-adenosyl-L-homocysteine + 2 H(+)
- TrmA, tRNA/tmRNA/rRNA uracil-C5-methylase, TrmA/RlmC/RlmD family (COG2265; EC 2.1.1.35;EC 2.1.1.189;EC 2.1.1.190): PCO85_RS08995 (WP_290182526.1, 379 aa), PCO85_RS18240 (WP_290180399.1, 444 aa), PCO85_RS21835 (WP_290180923.1, 367 aa)
  uridine(54) in tRNA + S-adenosyl-L-methionine = 5-methyluridine(54) in tRNA + S-adenosyl-L-homocysteine + H(+); uridine(747) in 23S rRNA + S-adenosyl-L-methionine = 5-methyluridine(747) in 23S rRNA + S-adenosyl-L-homocysteine + H(+); uridine(1939) in 23S rRNA + S-adenosyl-L-methionine = 5-methyluridine(1939) in 23S rRNA + S-adenosyl-L-homocysteine + H(+)
- TrmJ, tRNA-C32,U32 (ribose-2'-O)-methylase TrmJ or a related methyltransferase (COG0565; EC 2.1.1.200): PCO85_RS16545 (WP_290180115.1, 242 aa), PCO85_RS19745 (WP_290180624.1, 228 aa)
  (1) cytidine(32) in tRNA + S-adenosyl-L-methionine = 2'-O-methylcytidine(32) in tRNA + S-adenosyl-L-homocysteine + H(+). (2) uridine(32) in tRNA + S-adenosyl-L-methionine = 2'-O-methyluridine(32) in tRNA + S-adenosyl-L-homocysteine + H(+)
- Dcm, tRNA-C38 C5-methylase DNMT2/TRDMT1 (COG0270; EC 2.1.1.204): PCO85_RS03080 (WP_290181522.1, 348 aa), PCO85_RS17245 (WP_290180224.1, 304 aa), PCO85_RS17270 (WP_290180229.1, 340 aa)
  cytidine(38) in tRNA + S-adenosyl-L-methionine = 5-methylcytidine(38) in tRNA + S-adenosyl-L-homocysteine + H(+)
- CmoM, tRNA-U34 5-carboxymethoxyuridine methylase CmoM (COG2227; EC:2.1.1.-): PCO85_RS03850 (WP_290181631.1, 270 aa), PCO85_RS04525 (WP_290183065.1, 287 aa), PCO85_RS06730 (WP_290182091.1, 239 aa), PCO85_RS09490 (WP_290182606.1, 196 aa)
- TapT, tRNA-U47 aminocarboxypropyltransferase TapT (COG1187; EC:2.5.1.25): PCO85_RS08605 (WP_290182447.1, 232 aa), PCO85_RS10230 (WP_290182750.1, 218 aa), PCO85_RS10800 (WP_290182869.1, 290 aa)
  a uridine in tRNA + S-adenosyl-L-methionine = a 3-[(3S)-3-amino-3-carboxypropyl]uridine in tRNA + S-methyl-5'-thioadenosine + H(+)
- TrmL, tRNA(Leu) C34 or U34 (ribose-2'-O)-methylase TrmL, contains SPOUT domain (COG0219; EC 2.1.1.207): PCO85_RS22060 (WP_021013596.1, 154 aa)
  (1) cytidine(34) in tRNA + S-adenosyl-L-methionine = 2'-O-methylcytidine(34) in tRNA + S-adenosyl-L-homocysteine + H(+). (2) 5-carboxymethylaminomethyluridine(34) in tRNA(Leu) + S-adenosyl-L-methionine = 5-carboxymethylaminomethyl-2'-O-methyluridine(34) in tRNA(Leu) + S-adenosyl-L-homocysteine + H(+)
- TrmN6, tRNA1(Val) A37 N6-methylase TrmN6 (COG4123; EC 2.1.1.223): PCO85_RS04875 (WP_290181795.1, 348 aa), PCO85_RS16755 (WP_290180151.1, 247 aa)
  adenosine(37) in tRNA1(Val) + S-adenosyl-L-methionine = N(6)-methyladenosine(37) in tRNA1(Val) + S-adenosyl-L-homocysteine + H(+)
- TrmO, tRNA (Thr-GGU) A37 N6-methylase (COG1720; EC 2.1.1.-): PCO85_RS04920 (WP_290181803.1, 157 aa), PCO85_RS18100 (WP_290180376.1, 235 aa)
- TrmR, tRNA 5-hydroxyU34 O-methylase TrmR/YrrM (COG4122; EC 2.1.1.-): PCO85_RS04960 (WP_290181810.1, 219 aa), PCO85_RS07965 (WP_290182327.1, 295 aa)
- Trm14, tRNA-G6 N2-methylase Trm14 (COG0116; EC 2.1.1.256): PCO85_RS12455 (WP_290179286.1, 705 aa)
  guanosine(6) in tRNA + S-adenosyl-L-methionine = N(2)-methylguanosine(6) in tRNA + S-adenosyl-L-homocysteine + H(+)
- TruA, tRNA-U38,U39,U40 pseudouridine synthase TruA (COG0101; EC 5.4.99.12): PCO85_RS15155 (WP_290179832.1, 274 aa)
  uridine(38/39/40) in tRNA = pseudouridine(38/39/40) in tRNA
- TruB, tRNA-U55 pseudouridine synthase TruB (COG0130; EC 5.4.99.25): PCO85_RS03420 (WP_290181564.1, 318 aa)
  uridine(55) in tRNA = pseudouridine(55) in tRNA
- TruD, tRNA(Glu) U13 pseudouridine synthase TruD (COG0585; EC 5.4.99.27): PCO85_RS18130 (WP_290183214.1, 342 aa)
  uridine(13) in tRNA = pseudouridine(13) in tRNA
Not found in this genome: MiaE (COG4445), Bud32 (COG3642), Pcc1 (COG2892), Trm11 (COG1041), CCA1 (COG1746), Cgi121 (COG1617), Pus10 (COG1258), SEN2 (COG1676), SelU (COG2603), Tan1 (COG1818), Thg1 (COG4021), TiaS (COG1571), TmcAL (COG1323), Trl1 (COG5324), Trm5 (COG2520), TrmFO (COG1206), CmoB (COG0500), TrmK (COG2384), TrmY (COG1901), Trm1 (COG1867), Trm10 (COG2419), Tyw1 (COG0731), Tyw3 (COG1590),  (COG2117)
